DUMP biosynthesis in Novosphingobium malaysiense

Class: Pyrimidine metabolism. Proteins placed by automatic annotation (unreviewed entries).

Sub-pathway: dUMP from dCTP (dUTP route)
Step 1 of 2: dCTP deaminase (EC 3.5.4.13). Genes: dcd (LK12_06610, A0A0B1ZPD5)
  dCTP + H2O + H(+) = dUTP + NH4(+) [RHEA:22680]
Step 2 of 2: dUTP diphosphatase (EC 3.6.1.23). Genes: dut (LK12_20750, A0A0B1ZK30)
  dUTP + H2O = dUMP + diphosphate + H(+) [RHEA:10248]
